Pathway: Ether lipid metabolism - Wallemia ichthyophaga
KEGG pathway wic00565
Organism: Wallemia ichthyophaga (Eukaryotes > Fungi > Basidiomycetes > Wallemiomycetes)
The steps and any description are KEGG's general ones. This genome's genes are matched to them by orthology.
Class: Metabolism > Lipid metabolism

## Reactions
- O-1-Alk-1-enyl-2-acyl-sn-glycero-3-phosphoethanolamine <=> 1-Alkenyl-2-acylglycerol. O-1-Alk-1-enyl-2-acyl-sn-glycero-3-phosphoethanolamine + CMP <=> 1-Alkenyl-2-acylglycerol + CDP-ethanolamine (R07384, EC 2.7.8.1). Catalysed by ethanolaminephosphotransferase: J056_003673.
- O-1-Alk-1-enyl-2-acyl-sn-glycero-3-phosphoethanolamine => 2-Acyl-1-(1-alkenyl)-sn-glycero-3-phosphate. O-1-Alk-1-enyl-2-acyl-sn-glycero-3-phosphoethanolamine + H2O <=> 2-Acyl-1-(1-alkenyl)-sn-glycero-3-phosphate + Ethanolamine (R07385, EC 3.1.4.4). Catalysed by phospholipase D1/2: J056_000467.
- 2-Acetyl-1-alkyl-sn-glycero-3-phosphocholine => 1-Organyl-2-lyso-sn-glycero-3-phosphocholine. 2-Acetyl-1-alkyl-sn-glycero-3-phosphocholine + H2O <=> 1-Organyl-2-lyso-sn-glycero-3-phosphocholine + Acetate (R04452, EC 3.1.1.47). Catalysed by platelet-activating factor acetylhydrolase: J056_003290; platelet-activating factor acetylhydrolase IB subunit alpha: J056_003324.
- 1-Organyl-2-lyso-sn-glycero-3-phosphocholine => 2-Acetyl-1-alkyl-sn-glycero-3-phosphocholine. Acetyl-CoA + 1-Organyl-2-lyso-sn-glycero-3-phosphocholine <=> CoA + 2-Acetyl-1-alkyl-sn-glycero-3-phosphocholine (R03437, EC 2.3.1.67). Catalysed by lysophospholipid acyltransferase: J056_000500.
- 1-Alkyl-2-acylglycerol => 1-Alkyl-2-acylglycerophosphoethanolamine. CDP-ethanolamine + 1-Alkyl-2-acylglycerol <=> CMP + 1-Alkyl-2-acylglycerophosphoethanolamine (R06364, EC 2.7.8.1). Catalysed by ethanolaminephosphotransferase: J056_003673.
